# Flagellar assembly - Planctobacterium marinum
KEGG pathway pmaw02040
Organism: Planctobacterium marinum (Prokaryotes > Bacteria > other Gammaproteobacteria > Planctobacterium)
Derived from the reference map by orthology, which does not show that the pathway is active here.
Only part of this genome's gene assignments is listed here.
Class: Cellular Processes > Cell motility

## Genes
- flgA (MACH26_33400): flagellar basal body P-ring formation protein FlgA [K02386]
- flgB (MACH26_33370): flagellar basal-body rod protein FlgB [K02387]
- flgC (MACH26_33360): flagellar basal-body rod protein FlgC [K02388]
- flgE (MACH26_33340): flagellar hook protein FlgE [K02390]
- flgF (MACH26_33330): flagellar basal-body rod protein FlgF [K02391]
- flgG (MACH26_33320): flagellar basal-body rod protein FlgG [K02392]
- flgH (MACH26_33310): flagellar L-ring protein FlgH [K02393]
- flgI (MACH26_33300): flagellar P-ring protein FlgI [K02394]
- flgJ (MACH26_33290): peptidoglycan hydrolase FlgJ [K02395]
- flgK (MACH26_33280): flagellar hook-associated protein 1 [K02396]
- flgL (MACH26_33270): flagellar hook-associated protein 3 FlgL [K02397]
- MACH26_33420: hypothetical protein [K02399]
- flhA (MACH26_32470): flagellar biosynthesis protein FlhA [K02400]
- flhB (MACH26_32480): flagellar biosynthesis protein FlhB [K02401]
- fliA (MACH26_32440): RNA polymerase sigma factor FliA [K02405]
- MACH26_15260: flagellin [K02406]
- fliC_1 (MACH26_28170): flagellin [K02406]
- MACH26_33250: flagellin [K02406]
- fliD (MACH26_33200): flagellar hook-associated protein 2 [K02407]
- fliE (MACH26_32620): flagellar hook-basal body complex protein FliE [K02408]
- fliF (MACH26_32610): flagellar M-ring protein FliF [K02409]
- fliG (MACH26_32600): flagellar motor switch protein FliG [K02410]
- fliH (MACH26_32590): flagellar assembly protein FliH [K02411]
- fliI (MACH26_32580): flagellum-specific ATP synthase [K02412; EC 7.4.2.8]
- fliJ (MACH26_32570): flagellar protein FliJ [K02413]
- fliM (MACH26_32540): flagellar motor switch protein FliM [K02416]
- MACH26_32530: hypothetical protein [K02417]
- fliP (MACH26_32510): flagellar biosynthesis protein FliP [K02419]
- fliQ (MACH26_32500): flagellar biosynthesis protein FliQ [K02420]
- fliR (MACH26_32490): flagellar biosynthesis protein FliR [K02421]
- fliS (MACH26_33190): flagellar secretion chaperone FliS [K02422]
- motB (MACH26_25620): chemotaxis protein MotB [K02557]
- pomB (MACH26_30610): chemotaxis protein MotB [K02557]
- rpoD (MACH26_07990): RNA polymerase primary sigma factor [K03086]
- rpoN (MACH26_07170): RNA polymerase sigma-54 factor [K03092]
- flgP (MACH26_33430): outer membrane protein FlgP [K09860]
- flrA (MACH26_32670): sigma-54 dependent transcriptional regulator, flagellar regulatory protein [K10941]
- motX (MACH26_05840): sodium-type polar flagellar protein MotX [K21217]
- motY (MACH26_30180): sodium-type flagellar protein MotY [K21218]
